EMBL GEMs Desulfarculus baarsii DSM 2075: Butanoate metabolism
Organism: Desulfarculus baarsii DSM 2075
3 reactions and 3 genes.
The model file names no subsystems; reactions are grouped by the subsystem or pathway that their identifiers have in BiGG, VMH, KEGG or MetaCyc, so a group may be only a fragment of its pathway.

- 4-Hydroxybutanoyl-CoA => H2O + Vinylacetyl-CoA in the cytosol. 4-hydroxybutanoyl-CoA dehydratase, encoded by WP_013257453.1.
- NAD+ + R R 2 3 Butanediol <=> H+ + NADH + R Acetoin in the cytosol. R R  butanediol dehydrogenase (EC 1.1.1.4), encoded by WP_013259766.1.
- CO2 + H2O <=> H+ + Bicarbonate in the cytosol. HCO3 equilibration reaction (EC 4.2.1.1), encoded by WP_013257384.1 (can also be spontaneous).